CDP-diacylglycerol biosynthesis in Pasteurella testudinis DSM 23072

Class: Phospholipid metabolism. Proteins placed by automatic annotation (unreviewed entries).

Sub-pathway: CDP-diacylglycerol from sn-glycerol 3-phosphate
Step 1 of 3: glycerol-3-phosphate 1-O-acyltransferase (EC 2.3.1.15). Genes: plsB (SAMN05660772_02415, A0A1W1UVF8)
  sn-glycerol 3-phosphate + an acyl-CoA = a 1-acyl-sn-glycero-3-phosphate + CoA [RHEA:15325]
Step 2 of 3: 1-acylglycerol-3-phosphate O-acyltransferase (EC 2.3.1.51). Genes: SAMN05660772_01204 (A0A1W1V5Y6)
  a 1-acyl-sn-glycero-3-phosphate + an acyl-CoA = a 1,2-diacyl-sn-glycero-3-phosphate + CoA [RHEA:19709]
Step 3 of 3: phosphatidate cytidylyltransferase (EC 2.7.7.41). Genes: SAMN05660772_00008 (A0A1W1UB46), SAMN05660772_00709 (A0A1W1URU1)
  a 1,2-diacyl-sn-glycero-3-phosphate + CTP + H(+) = a CDP-1,2-diacyl-sn-glycerol + diphosphate [RHEA:16229]
